A KEGG organism pathway
Organism: Dickeya poaceiphila (Prokaryotes > Bacteria > Enterobacteria > Dickeya)
The steps and any description are KEGG's general ones. This genome's genes are matched to them by orthology.

[Reactions]
* 5-Fluoromuconolactone => 2-Maleylacetate. 5-Fluoromuconolactone + H2O <=> 2-Maleylacetate + Hydrofluoric acid (R08120, EC 3.1.1.45). Catalysed by carboxymethylenebutenolidase: Dpoa569_003745.
* 4-Fluoromuconolactone => 2-Maleylacetate. 4-Fluoromuconolactone + H2O <=> 2-Maleylacetate + Hydrofluoric acid (R08121, EC 3.1.1.45). Catalysed by carboxymethylenebutenolidase: Dpoa569_003745.

The pathway described above: Fluorobenzoate degradation - Dickeya poaceiphila
KEGG pathway dic00364
Class: Metabolism > Xenobiotics biodegradation and metabolism
